Pathway: Cysteine and methionine metabolism - Watersipora subatra (red ripple bryozoan)
KEGG pathway wsb00270
Organism: Watersipora subatra (red ripple bryozoan) (Eukaryotes > Animals > other Protostomes > Bryozoa)
Genes are placed on KEGG's reference pathway by orthology. The organism may not use every step.
Only part of this genome's gene assignments is listed here.
Class: Metabolism > Amino acid metabolism

Cysteine and methionine are sulfur-containing amino acids. Cysteine is synthesized from serine through different pathways in different organism groups. In bacteria and plants, cysteine is converted from serine (via acetylserine) by transfer of hydrogen sulfide. In animals, methionine-derived homocysteine is used as sulfur source and its condensation product with serine (cystathionine) is converted to cysteine. Cysteine is metabolized to pyruvate in multiple routes. Methionine is an essential amino acid, which animals cannot synthesize. In bacteria and plants, methionine is synthesized from aspartate. S-Adenosylmethionine (SAM), synthesized from methionine and ATP, is a methyl group donor in many important transfer reactions including DNA methylation for regulation of gene expression. SAM may also be used to regenerate methionine in the methionine salvage pathway.

Methionine degradation (module M00035, partly present):
1. L-Methionine => S-Adenosyl-L-methionine. Orthophosphate + Diphosphate + S-Adenosyl-L-methionine <=> ATP + L-Methionine + H2O (R00177, EC 2.5.1.6). Catalysed by S-adenosylmethionine synthetase: 137391184.
2. S-Adenosyl-L-methionine => S-Adenosyl-L-homocysteine. Reaction R04858.
3. S-Adenosyl-L-homocysteine => L-Homocysteine. Reaction R00192.
4. L-Serine + L-Homocysteine => L-Cystathionine. L-Serine + L-Homocysteine <=> L-Cystathionine + H2O (R01290, EC 4.2.1.22). Catalysed by cystathionine beta-synthase: 137395087.

Further reactions:
L-Homocysteine => L-Methionine. Betaine + L-Homocysteine <=> N,N-Dimethylglycine + L-Methionine (R02821, EC 2.1.1.5). Catalysed by betaine-homocysteine S-methyltransferase: 137395009.
